Methylglyoxal Metabolism in Aneurinibacillus thermoaerophilus L 420 91
Subsystem of EMBL GEMs Aneurinibacillus thermoaerophilus L 420 91, a genome-scale metabolic model of Aneurinibacillus thermoaerophilus L 420 91. It holds 5 reactions and 4 genes.
The model file names no subsystems; reactions are grouped by the subsystem or pathway that their identifiers have in BiGG, VMH, KEGG or MetaCyc, so a group may be only a fragment of its pathway.

- H2O + (R)-S-Lactoylglutathione => Reduced glutathione + H+ + D-Lactate in the cytosol. Hydroxyacylglutathione hydrolase (EC 3.1.2.6), encoded by K3F53_RS12275 [WP_057898289_1].
- Dihydroxyacetone phosphate => Methylglyoxal + Phosphate in the cytosol. Methylglyoxal synthase (EC 4.2.3.3), encoded by K3F53_RS13830 [WP_057898022_1] or K3F53_RS06710 [WP_057899273_1] (can also be spontaneous).
- H+ + Methylglyoxal + Nicotinamide adenine dinucleotide phosphate - reduced => Acetol + Nicotinamide adenine dinucleotide phosphate in the cytosol. Aldose reductase (methylglyoxal) (EC 1.1.1.-), no gene assigned.
- H+ + Methylglyoxal + Nicotinamide adenine dinucleotide - reduced => D-Lactaldehyde + Nicotinamide adenine dinucleotide in the cytosol. D-Lactaldehyde:NAD+ 1-oxidoreductase (EC 1.1.1.79), encoded by WP_091259807.1.
- H+ + Methylglyoxal + Nicotinamide adenine dinucleotide phosphate - reduced => L-Lactaldehyde + Nicotinamide adenine dinucleotide phosphate in the cytosol. L-Lactaldehyde:NADP+ 1-oxidoreductase (EC 1.2.1.49), no gene assigned.